# Vesicle trafficking > ER export trafficking > Coat protein II (COPII) coatomer machinery > coat protein recruiting > small GTPase (Sar1)

Organism: Lactuca sativa
Source: MapMan bin assignment (PLAZA 5.0)

Genes assigned to this bin (3):
- Lsat_1_v5_gn_8_166460
- Lsat_1_v5_gn_9_122660
- Lsat_1_v5_gn_7_74660

Identifier: 22.1.1.2.1
Parent bin: Vesicle trafficking > ER export trafficking > Coat protein II (COPII) coatomer machinery > coat protein recruiting
